A KEGG organism pathway
Organism: Macaca mulatta (rhesus monkey) (Eukaryotes > Animals > Mammals > Primates)
Projected from a reference pathway through KEGG orthologs, so not all of it need apply to this organism.

Genes
  SEC61A2 (100427731): protein transport protein Sec61 subunit alpha isoform 2 [K10956]
  SPCS3 (100429721): signal peptidase complex subunit 3 [K12948; EC 3.4.-.-]
  GET1 (106997239): tail-anchored protein insertion receptor WRB [K22384]
  SRP19 (693829): signal recognition particle 19 kDa protein isoform X3 [K03105]
  SPCS2 (694179): signal peptidase complex subunit 2 [K12947; EC 3.4.-.-]
  SRP54 (694360): signal recognition particle 54 kDa protein [K03106; EC 3.6.5.4]
  SRP72 (694604): signal recognition particle subunit SRP72 [K03108]
  SEC11A (695951): signal peptidase complex catalytic subunit SEC11A [K13280; EC 3.4.21.89]
  696079: signal peptidase complex catalytic subunit SEC11A-like [K13280; EC 3.4.21.89]
  IMMP1L (696105): mitochondrial inner membrane protease subunit 1 [K09647; EC 3.4.21.-]
  GET4 (696126): Golgi to ER traffic protein 4 homolog isoform X1 [K23387]
  SPCS1 (696426): signal peptidase complex subunit 1 [K12946; EC 3.4.-.-]
  SEC11C (696739): signal peptidase complex catalytic subunit SEC11C isoform X1 [K13280; EC 3.4.21.89]
  SEC62 (696989): translocation protein SEC62 [K12275]
  TMEM208 (697228): transmembrane protein 208 [K27164]
  SEC63 (698863): translocation protein SEC63 homolog [K09540]
  SRP9 (700304): signal recognition particle 9 kDa protein [K03109]
  UBL4A (700643): ubiquitin-like protein 4A [K23388]
  UBL4B (701055): ubiquitin-like protein 4B [K23388]
  SRP14 (701353): signal recognition particle 14 kDa protein [K03104]
  IMMP2L (701823): mitochondrial inner membrane protease subunit 2 [K09648; EC 3.4.21.-]
  HSPA5 (703193): 78 kDa glucose-regulated protein precursor [K09490; EC 5.6.1.10]
  SRP68 (705568): signal recognition particle subunit SRP68 isoform X1 [K03107]
  707684: signal peptidase complex subunit 2 [K12947; EC 3.4.-.-]
  SEC61A1 (709787): protein transport protein Sec61 subunit alpha isoform 1 [K10956]
  OXA1L (712222): mitochondrial inner membrane protein OXA1L [K03217]
  SRPRA (714215): signal recognition particle receptor subunit alpha [K13431]
  SEC61G (716898): protein transport protein Sec61 subunit gamma [K07342]
  GET3 (717734): ATPase ASNA1 [K01551; EC 7.3.2.7, 7.3.-.-]
  SEC61B (717815): protein transport protein Sec61 subunit beta [K09481]
  SRPRB (719024): signal recognition particle receptor subunit beta [K12272]
  BAG6 (720485): large proline-rich protein BAG6 isoform X8 [K23390]
  721366: signal recognition particle subunit SRP14 [K03104]
  SGTA (721574): small glutamine-rich tetratricopeptide repeat-containing protein alpha [K16365]

Name of this pathway: Protein export - Macaca mulatta (rhesus monkey)
KEGG pathway mcc03060
Class: Genetic Information Processing > Folding, sorting and degradation

The protein export is the active transport of proteins from the cytoplasm to the exterior of the cell, or to the periplasmic compartment in Gram-negative bacteria. The sec dependent pathway is the general protein export system that transports newly synthesized proteins into or across the cell membrane. The translocation channel is formed from a conserved trimeric membrane protein complex, called the Sec61/SecY complex. The twin-arginine translocation (Tat) pathway is another protein transport system that transports folded proteins in bacteria, archaea, and chloroplasts. Many Tat systems comprise three functionally different membrane proteins, TatA, TatB, and TatC, but TatA and TatE seem to have overlapping functions, with TatA having by far the more important role.

References
  Dalbey RE and Robinson C. Protein translocation into and across the bacterial plasma membrane and the plant thylakoid membrane. Trends Biochem Sci 24:17-22 (1999) doi:10.1016/S0968-0004(98)01333-4
  Berks BC et al. The Tat protein export pathway. Mol Microbiol 35:260-74 (2000) doi:10.1046/j.1365-2958.2000.01719.x
  Wexler M et al. TatD is a cytoplasmic protein with DNase activity. No requirement for TatD family proteins in sec-independent protein export. J Biol Chem 275:16717-22 (2000) doi:10.1074/jbc.M000800200
  Jongbloed JD et al. TatC is a specificity determinant for protein secretion via the twin-arginine translocation pathway. J Biol Chem 275:41350-7 (2000) doi:10.1074/jbc.M004887200
  Rapoport TA. Protein translocation across the eukaryotic endoplasmic reticulum and bacterial plasma membranes. Nature 450:663-9 (2007) doi:10.1038/nature06384
  Flower AM. The SecY translocation complex: convergence of genetics and structure. Trends Microbiol 15:203-10 (2007) doi:10.1016/j.tim.2007.03.001
  Osborne AR et al. Protein translocation by the Sec61/SecY channel. Annu Rev Cell Dev Biol 21:529-50 (2005) doi:10.1146/annurev.cellbio.21.012704.133214
  Paetzel M et al. Signal peptidases. Chem Rev 102:4549-80 (2002) doi:10.1021/cr010166y
  Paetzel M et al. The structure and mechanism of bacterial type I signal peptidases. A novel antibiotic target. Pharmacol Ther 87:27-49 (2000) doi:10.1016/S0163-7258(00)00064-4
  Ng SY et al. Archaeal signal peptidases. Microbiology 153:305-14 (2007) doi:10.1099/mic.0.2006/003087-0
  Desvaux M et al. Secretion and subcellular localizations of bacterial proteins: a semantic awareness issue. Trends Microbiol 17:139-45 (2009) doi:10.1016/j.tim.2009.01.004
  Nakatogawa H et al. Control of SecA and SecM translation by protein secretion. Curr Opin Microbiol 7:145-50 (2004) doi:10.1016/j.mib.2004.01.001
